Organism: Moniliophthora roreri MCA 2997. Proteins placed by automatic annotation (unreviewed entries).

Member: glutamate synthase (NADH) (EC 1.4.1.14). Genes: Moror_14828 (V2X687)
  2 L-glutamate + NAD(+) = L-glutamine + 2-oxoglutarate + NADH + H(+) [RHEA:13753]

Pathway: nitrogen metabolism (energy metabolism) in Moniliophthora roreri MCA 2997.
